A KEGG organism pathway
Organism: Aquihabitans sp. G128 (Prokaryotes > Bacteria > Actinomycetota > Aquihabitans)
Projected from a reference pathway through KEGG orthologs, so not all of it need apply to this organism.

[Reaction sequence 1]
1) beta-D-Glucose 6-phosphate => D-Glucono-1,5-lactone 6-phosphate. beta-D-Glucose 6-phosphate + NADP+ <=> D-Glucono-1,5-lactone 6-phosphate + NADPH + H+ (R02736, EC 1.1.1.363, 1.1.1.49). Catalysed by glucose-6-phosphate 1-dehydrogenase: zwf (KSP35_17620), zwf (KSP35_20760). Alternatively: beta-D-Glucose 6-phosphate + NAD+ <=> D-Glucono-1,5-lactone 6-phosphate + NADH + H+ (R10907, EC 1.1.1.363). Catalysed by glucose-6-phosphate 1-dehydrogenase: zwf.
2) D-Glucono-1,5-lactone 6-phosphate => 6-Phospho-D-gluconate. D-Glucono-1,5-lactone 6-phosphate + H2O <=> 6-Phospho-D-gluconate (R02035, EC 3.1.1.31). Catalysed by 6-phosphogluconolactonase: pgl (KSP35_04410).
3) 6-Phospho-D-gluconate => D-Ribulose 5-phosphate. 6-Phospho-D-gluconate + NADP+ <=> D-Ribulose 5-phosphate + CO2 + NADPH + H+ (R01528, EC 1.1.1.44). Catalysed by 6-phosphogluconate dehydrogenase: gnd (KSP35_17615). Alternatively: 6-Phospho-D-gluconate + NAD+ <=> D-Ribulose 5-phosphate + CO2 + NADH + H+ (R10221, EC 1.1.1.343). Catalysed by 6-phosphogluconate dehydrogenase: gnd.

[Reaction sequence 2 (genes listed for only part of it)]
1) beta-D-Glucose 6-phosphate => D-Glucono-1,5-lactone 6-phosphate. Reaction R02736 (zwf), as in step 1 of reaction sequence 1. Alternatively: Reaction R10907 (zwf), as in step 1 of reaction sequence 1.
2) D-Glucono-1,5-lactone 6-phosphate => 6-Phospho-D-gluconate. Reaction R02035 (pgl), as in step 2 of reaction sequence 1.
3) 6-Phospho-D-gluconate => D-Ribulose 5-phosphate. Reaction R01528 (gnd), as in step 3 of reaction sequence 1. Alternatively: Reaction R10221 (gnd), as in step 3 of reaction sequence 1.
4) D-Ribulose 5-phosphate <=> D-Xylulose 5-phosphate (R01529, EC 5.1.3.1). Catalysed by ribulose-phosphate 3-epimerase: rpe (KSP35_08225).
5) From the product of step 3: D-Ribulose 5-phosphate <=> D-Ribose 5-phosphate. D-Ribose 5-phosphate <=> D-Ribulose 5-phosphate (R01056, EC 5.3.1.6). Catalysed by ribose 5-phosphate isomerase B: rpiB (KSP35_10510).
6) D-Ribose 5-phosphate + D-Xylulose 5-phosphate <=> Sedoheptulose 7-phosphate + D-Glyceraldehyde 3-phosphate. Reaction R01641. No gene is listed for this step.
7) Sedoheptulose 7-phosphate + D-Glyceraldehyde 3-phosphate <=> D-Erythrose 4-phosphate + D-Fructose 6-phosphate (R08575, EC 2.2.1.2). Catalysed by transaldolase: tal (KSP35_04405).
8) D-Erythrose 4-phosphate + D-Xylulose 5-phosphate <=> D-Fructose 6-phosphate + D-Glyceraldehyde 3-phosphate. Reaction R01067. No gene is listed for this step.
9) D-Fructose 6-phosphate <=> alpha-D-Glucose 6-phosphate. alpha-D-Glucose 6-phosphate <=> D-Fructose 6-phosphate (R13199, EC 5.3.1.9). Catalysed by glucose-6-phosphate isomerase: KSP35_17610; glucose/mannose-6-phosphate isomerase: KSP35_08515.
10) alpha-D-Glucose 6-phosphate <=> beta-D-Glucose 6-phosphate (R02739, EC 5.3.1.9). Catalysed by glucose-6-phosphate isomerase: KSP35_17610; glucose/mannose-6-phosphate isomerase: KSP35_08515.

[Further reactions]
- D-Fructose 6-phosphate => D-Fructose 1,6-bisphosphate. ATP + D-Fructose 6-phosphate <=> ADP + D-Fructose 1,6-bisphosphate (R00756, EC 2.7.1.11). Catalysed by ATP-dependent phosphofructokinase / diphosphate-dependent phosphofructokinase: KSP35_05680.
- D-Ribose 5-phosphate <=> 5-Phospho-alpha-D-ribose 1-diphosphate. ATP + D-Ribose 5-phosphate <=> AMP + 5-Phospho-alpha-D-ribose 1-diphosphate (R01049, EC 2.7.6.1). Catalysed by ribose-phosphate pyrophosphokinase: KSP35_22260.
- D-Fructose 6-phosphate <=> D-Fructose 1,6-bisphosphate. Diphosphate + D-Fructose 6-phosphate <=> Orthophosphate + D-Fructose 1,6-bisphosphate (R00764, EC 2.7.1.90). Catalysed by ATP-dependent phosphofructokinase / diphosphate-dependent phosphofructokinase: KSP35_05680.
- D-Fructose 1,6-bisphosphate => D-Fructose 6-phosphate. D-Fructose 1,6-bisphosphate + H2O <=> D-Fructose 6-phosphate + Orthophosphate (R00762, EC 3.1.3.11). Catalysed by fructose-1,6-bisphosphatase II: glpX (KSP35_10420).
- alpha-D-Glucose 6-phosphate <=> beta-D-Fructose 6-phosphate (R02740, EC 5.3.1.9). Catalysed by glucose-6-phosphate isomerase: KSP35_17610; glucose/mannose-6-phosphate isomerase: KSP35_08515.
- D-Ribose <=> D-Ribose 5-phosphate. ATP + D-Ribose <=> ADP + D-Ribose 5-phosphate (R01051, EC 2.7.1.15). Catalysed by ribokinase: KSP35_05015.
- alpha-D-Ribose 1-phosphate <=> D-Ribose 5-phosphate (R01057, EC 5.4.2.2). Catalysed by phosphomannomutase / phosphoglucomutase: KSP35_03995.
- 2-Deoxy-D-ribose 5-phosphate <=> D-Glyceraldehyde 3-phosphate. 2-Deoxy-D-ribose 5-phosphate <=> D-Glyceraldehyde 3-phosphate + Acetaldehyde (R01066, EC 4.1.2.4). Catalysed by deoxyribose-phosphate aldolase: deoC (KSP35_10900).
- Deoxyribose <=> 2-Deoxy-D-ribose 5-phosphate. 2-Deoxy-D-ribose 5-phosphate + ADP <=> Deoxyribose + ATP (R02750, EC 2.7.1.15). Catalysed by ribokinase: KSP35_05015.

This pathway is Pentose phosphate pathway - Aquihabitans sp. G128.
KEGG pathway aqz00030
Class: Metabolism > Carbohydrate metabolism

[Modules complete in this genome]
- PRPP biosynthesis, ribose-5P => PRPP (M00005)
- Pentose phosphate pathway, oxidative phase, glucose-6P => ribulose-5P (M00006)
